MapMan bin: Protein homeostasis > proteolysis > metallopeptidase activities > FtsH endopeptidase activities > FtsH plastidial protease complexes > component FtsH1/2/5/6/8
Species: Calamus simplicifolius
Database: MapMan bin assignment (PLAZA 5.0)
Identifier: 19.4.5.8.2.1
Parent bin: Protein homeostasis > proteolysis > metallopeptidase activities > FtsH endopeptidase activities > FtsH plastidial protease complexes

Genes assigned to this bin (3):
- CALSI_Maker00012687
- CALSI_Maker00043424
- CALSI_Maker00045119
